L-threonine biosynthesis in Hydrogenimonas thermophila

Class: Amino-acid biosynthesis. Proteins placed by automatic annotation (unreviewed entries).

Sub-pathway: L-threonine from L-aspartate
Step 1 of 5: aspartate kinase (EC 2.7.2.4). Genes: SAMN05216234_10662 (A0A1I5MM82), SAMN05216234_1684 (A0A1I5UQ91)
  L-aspartate + ATP = 4-phospho-L-aspartate + ADP [RHEA:23776]
Step 2 of 5: aspartate-semialdehyde dehydrogenase (EC 1.2.1.11). Genes: asd (SAMN05216234_10429, A0A1I5LVB6)
  L-aspartate 4-semialdehyde + phosphate + NADP(+) = 4-phospho-L-aspartate + NADPH + H(+) [RHEA:24284]
Step 3 of 5: homoserine dehydrogenase (EC 1.1.1.3). Genes: SAMN05216234_1276 (A0A1I5RJ88)
  L-homoserine + NADP(+) = L-aspartate 4-semialdehyde + NADPH + H(+) [RHEA:15761]
Step 4 of 5: homoserine kinase (EC 2.7.1.39). Genes: thrB (SAMN05216234_1042, A0A1I5LTE3)
  L-homoserine + ATP = O-phospho-L-homoserine + ADP + H(+) [RHEA:13985]
Step 5 of 5: threonine synthase (EC 4.2.3.1). Genes: SAMN05216234_11644 (A0A1I5PQE6)
  O-phospho-L-homoserine + H2O = L-threonine + phosphate [RHEA:10840]
